Organism: Psychroflexus aurantiacus. Proteins placed by automatic annotation (unreviewed entries).

Member: thymidylate synthase (EC 2.1.1.45). Genes: thyA (G3567_06650, A0A6B3QZW7)
  dUMP + (6R)-5,10-methylene-5,6,7,8-tetrahydrofolate = 7,8-dihydrofolate + dTMP [RHEA:12104]

Pathway: dTTP biosynthesis (pyrimidine metabolism) in Psychroflexus aurantiacus.
